Pentose and glucuronate interconversions - Mycoplasmoides pneumoniae FH
KEGG pathway mpj00040
Organism: Mycoplasmoides pneumoniae FH (Prokaryotes > Bacteria > Mycoplasmatota > Mycoplasmoides)
The steps and any description are KEGG's general ones. This genome's genes are matched to them by orthology.
Class: Metabolism > Carbohydrate metabolism

[Reactions]
* D-Glucose 1-phosphate => UDP-glucose. UTP + D-Glucose 1-phosphate <=> Diphosphate + UDP-glucose (R00289, EC 2.7.7.9). Catalysed by UTP--glucose-1-phosphate uridylyltransferase: galU (MPNE_0777).
* 3-Dehydro-L-gulonate 6-phosphate => L-Xylulose 5-phosphate. 3-Dehydro-L-gulonate 6-phosphate + H+ <=> L-Xylulose 5-phosphate + CO2 (R07125, EC 4.1.1.85). Catalysed by 3-dehydro-L-gulonate-6-phosphate decarboxylase: MPNE_0573.
* D-Ribulose 5-phosphate <=> D-Xylulose 5-phosphate (R01529, EC 5.1.3.1). Catalysed by ribulose-phosphate 3-epimerase: MPNE_0283.
* L-Ribulose 5-phosphate <=> L-Xylulose 5-phosphate (R03244, EC 5.1.3.22). Catalysed by L-ribulose-5-phosphate 3-epimerase: MPNE_0572.
* L-Ribulose 5-phosphate <=> D-Xylulose 5-phosphate (R05850, EC 5.1.3.4). Catalysed by L-ribulose-5-phosphate 4-epimerase: araD (MPNE_0581).
